Pentose phosphate pathway in Limimaricola cinnabarinus

Class: Carbohydrate degradation. Proteins placed by automatic annotation (unreviewed entries).

Sub-pathway: D-ribose 5-phosphate from D-ribulose 5-phosphate (non-oxidative stage)
Step 1 of 1: ribose-5-phosphate isomerase (EC 5.3.1.6). Genes: rpiA (CJ301_03980, A0A2G1MJD6)
  aldehydo-D-ribose 5-phosphate = D-ribulose 5-phosphate [RHEA:14657]

Sub-pathway: D-glyceraldehyde 3-phosphate and beta-D-fructose 6-phosphate from D-ribose 5-phosphate and D-xylulose 5-phosphate (non-oxidative stage)
Step 2 of 3: transaldolase (EC 2.2.1.2). Genes: fsa (CJ301_10485, A0A2G1MFS5)
  D-sedoheptulose 7-phosphate + D-glyceraldehyde 3-phosphate = D-erythrose 4-phosphate + beta-D-fructose 6-phosphate [RHEA:17053]

Sub-pathway: D-ribulose 5-phosphate from D-glucose 6-phosphate (oxidative stage)
Step 1 of 3: glucose-6-phosphate dehydrogenase (NADP(+)) (EC 1.1.1.49); glucose-6-phosphate dehydrogenase [NAD(P)(+)] (EC 1.1.1.363). Genes: zwf (CJ301_01580, A0A2G1MKB5)
  D-glucose 6-phosphate + NADP(+) = 6-phospho-D-glucono-1,5-lactone + NADPH + H(+) [RHEA:15841]
Step 2 of 3: 6-phosphogluconolactonase (EC 3.1.1.31). Genes: pgl (CJ301_01575, A0A2G1MKC7)
  6-phospho-D-glucono-1,5-lactone + H2O = 6-phospho-D-gluconate + H(+) [RHEA:12556]
Step 3 of 3: phosphogluconate dehydrogenase (NADP(+)-dependent, decarboxylating) (EC 1.1.1.44). Genes: CJ301_10710 (A0A2G1MFU0)
  6-phospho-D-gluconate + NADP(+) = D-ribulose 5-phosphate + CO2 + NADPH [RHEA:10116]
